EMBL GEMs Pseudonocardia ammonioxydans CGMCC 4 1877: Fatty Acid Metabolism
Organism: Pseudonocardia ammonioxydans CGMCC 4 1877
11 reactions and 7 genes.
The model file names no subsystems; reactions are grouped by the subsystem or pathway that their identifiers have in BiGG, VMH, KEGG or MetaCyc, so a group may be only a fragment of its pathway.

1. Palmitoyl CoA desaturase  n C160CoA   n C161CoA, EC 1.14.19.1
   H+ + NADPH + O2 + Palmitoyl-CoA (n-C16:0CoA) -> 2 H2O + Hexadecenoyl-CoA (n-C16:1CoA) + NADP+  (cytosol)
   Genes: WP_093349955.1

2. FAO10
   ATP + 9 CoA + 7 FAD + 8 H2O + 8 NAD+ + Octadecenoate (n-C18:1) -> 9 Acetyl-CoA + AMP + 7 FADH2 + 8 H+ + 8 NADH + Diphosphate  (cytosol)
   Genes: WP_093345573.1 and WP_093345596.1 and WP_093349016.1 and WP_093349279.1

3. FAO11
   ATP + 8 CoA + 6 FAD + 7 H2O + Hexadecenoate (n-C16:1) + 7 NAD+ -> 8 Acetyl-CoA + AMP + 6 FADH2 + 7 H+ + 7 NADH + Diphosphate  (cytosol)
   Genes: WP_093345573.1 and WP_093345596.1 and WP_093349016.1 and WP_093349279.1

4. Fatty acid synthase  n C140, EC 2.3.1.85
   Dodecanoate (n-C12:0) + 3 H+ + Malonyl-CoA + 2 NADPH -> CO2 + CoA + H2O + 2 NADP+ + Tetradecanoate (n-C14:0)  (cytosol)
   Genes: WP_093337570.1

5. Fatty acid oxidation (tetradecanoate)
   ATP + 7 CoA + 6 FAD + 6 H2O + 6 NAD+ + Tetradecanoate (n-C14:0) -> 7 Acetyl-CoA + AMP + 6 FADH2 + 6 H+ + 6 NADH + Diphosphate  (cytosol)
   Genes: WP_093345573.1 and WP_093345596.1 and WP_093349016.1 and WP_093349279.1

6. Malonyl-CoA Decarboxylase cytoplasmic, EC 4.1.1.9
   H+ + Malonyl-CoA -> Acetyl-CoA + CO2  (cytosol)
   Genes: WP_093336887.1

7. PLCD
   H2O + Phosphatidyl 1D myo inositol -> 1,2-Diacyl-sn-glycerol (dihexadecanoyl, n-C16:0) + H+ + 1D-myo-Inositol 1-phosphate  (cytosol)

8. PLIPA1E160, EC 3.1.1.32
   H2O + Phosphatidylethanolamine (dihexadecanoyl, n-C16:0) -> 2-Acyl-sn-glycero-3-phosphoethanolamine (n-C16:0) + H+ + Hexadecanoate (n-C16:0)  (cytosol)

9. Fatty acid oxidation (n-C16:0)
   ATP + 8 CoA + 7 FAD + 7 H2O + Hexadecanoate (n-C16:0) + 7 NAD+ -> 8 Acetyl-CoA + AMP + 7 FADH2 + 7 H+ + 7 NADH + Diphosphate  (cytosol)
   Genes: WP_093345573.1 and WP_093345596.1 and WP_093349016.1 and WP_093349279.1

10. PLIPA1E180, EC 3.1.1.32
   H2O + Phosphatidylethanolamine (dioctadecanoyl, n-C18:0) -> 2-Acyl-sn-glycero-3-phosphoethanolamine (n-C18:0) + H+ + Octadecanoate (n-C18:0)  (cytosol)

11. Fatty acid oxidation (octadecanoate)
   ATP + 9 CoA + 8 FAD + 8 H2O + 8 NAD+ + Octadecanoate (n-C18:0) -> 9 Acetyl-CoA + AMP + 8 FADH2 + 8 H+ + 8 NADH + Diphosphate  (cytosol)
   Genes: WP_093345573.1 and WP_093345596.1 and WP_093349016.1 and WP_093349279.1